UMP biosynthesis via salvage pathway in Gluconacetobacter diazotrophicus PA1 5

Class: Pyrimidine metabolism. Proteins placed by automatic annotation (unreviewed entries).

Sub-pathway: UMP from uracil
Step 1 of 1: uracil phosphoribosyltransferase (EC 2.4.2.9). Genes: upp (GDI3345, A9H391)
  UMP + diphosphate = 5-phospho-alpha-D-ribose 1-diphosphate + uracil [RHEA:13017]
